Propanoate degradation in Bifidobacterium mongoliense DSM 21395

Class: Organic acid metabolism. Proteins placed by automatic annotation (unreviewed entries).

Member: aconitate hydratase (EC 4.2.1.3). Genes: BMON_0587 (A0A087C181)
  citrate = D-threo-isocitrate [RHEA:10336]
Member: 3-isopropylmalate dehydratase (EC 4.2.1.33). Genes: leuC (BMON_1538, A0A087C4S4)
  (2R,3S)-3-isopropylmalate = (2S)-2-isopropylmalate [RHEA:32287]
